Organism: Flavobacterium aquariorum. Proteins placed by automatic annotation (unreviewed entries).

Sub-pathway: (R)-pantoate from 3-methyl-2-oxobutanoate
Step 1 of 2: 3-methyl-2-oxobutanoate hydroxymethyltransferase (EC 2.1.2.11). Genes: panB (DOS84_11905, A0A2W7TSM9)
  (6R)-5,10-methylene-5,6,7,8-tetrahydrofolate + 3-methyl-2-oxobutanoate + H2O = 2-dehydropantoate + (6S)-5,6,7,8-tetrahydrofolate [RHEA:11824]

Sub-pathway: beta-alanine from L-aspartate
Step 1 of 1: aspartate 1-decarboxylase (EC 4.1.1.11). Genes: panD (DOS84_02535, A0A2W7VTJ2)
  L-aspartate + H(+) = beta-alanine + CO2 [RHEA:19497]

Sub-pathway: (R)-pantothenate from (R)-pantoate and beta-alanine
Step 1 of 1: pantoate--beta-alanine ligase (AMP-forming) (EC 6.3.2.1). Genes: panC (DOS84_02540, A0A2W7TY87)
  (R)-pantoate + beta-alanine + ATP = (R)-pantothenate + AMP + diphosphate + H(+) [RHEA:10912]

Pathway: (R)-pantothenate biosynthesis (cofactor biosynthesis) in Flavobacterium aquariorum.
